One subsystem of Gut microbiome atlas model msp_1718, a genome-scale metabolic model of unclassified Blautia (metagenomic species pangenome msp_1718): 10 reactions.
The model file names no subsystems; reactions are grouped by the subsystem or pathway that their identifiers have in BiGG, VMH, KEGG or MetaCyc, so a group may be only a fragment of its pathway.

1. 1-(5-Phospho-D-ribosyl)-ATP:pyrophosphate phosphoribosyl-transferase, EC 2.4.2.17
   ATP + PRPP → PPi + Phosphoribosyl-ATP  (cytosol)

2. Phosphoribosyl-ATP pyrophosphohydrolase, EC 3.6.1.31
   H2O + Phosphoribosyl-ATP → PPi + Phosphoribosyl-AMP  (cytosol)

3. 1-(5-phospho-D-ribosyl)-AMP 1,6-hydrolase, EC 3.5.4.19
   H2O + Phosphoribosyl-AMP ⇌ phosphoribosylformiminoaicar-phosphate  (cytosol)

4. L-Histidine:beta-alanine ligase (AMP-forming), EC 6.3.2.11
   ATP + beta-Alanine + L-Histidine → PPi + AMP + Carnosine  (cytosol)

5. L-Histidinol-phosphate phosphohydrolase, EC 3.1.3.15
   H2O + L-histidinol-phosphate → Phosphate + H+ + L-Histidinol  (cytosol)

6. 5-Amino-2-oxopentanoate:2-oxoglutarate aminotransferase, EC 2.6.1.9
   2-Oxoglutarate + L-histidinol-phosphate ⇌ L-Glutamate + imidazole acetol-phosphate  (cytosol)

7. 5-Formiminotetrahydrofolate:L-glutamate N-formiminotransferase, EC 2.1.2.5
   L-Glutamate + 5-Formiminotetrahydrofolate ⇌ Tetrahydrofolate + N-Formimino-L-glutamate  (cytosol)

8. N(pai)-Methyl-L-histidine:beta-alanine ligase (AMP-forming), EC 3.4.13.20, 6.3.2.11
   ATP + beta-Alanine + 1-Methylhistidine → PPi + AMP + Anserine  (cytosol)

9. Imidazole-glycerol-3-phosphate synthase, EC 2.4.2.-, 4.1.3.-, 4.3.2.10
   L-Glutamine + phosphoribulosylformimino-AICAR-phosphate → L-Glutamate + H+ + D-erythro-imidazol-glycerol-phosphate + AICAR  (cytosol)

10. D-erythro-1-(Imidazol-4-yl)glycerol 3-phosphate hydro-lyase, EC 4.2.1.19
   D-erythro-imidazol-glycerol-phosphate → H2O + imidazole acetol-phosphate  (cytosol)

Subsystem: Histidine metabolism